Organism: Vogesella XCS3, genome GCF_020616155.1 (Betaproteobacteria); 2 of 2 orthologous groups of one pathway present.

- AceA, Isocitrate lyase (COG2224; EC 4.1.3.1): LCH97_RS08875 (WP_227301419.1, 432 aa)
- AceB, Malate synthase (COG2225; EC 2.3.3.9): LCH97_RS01920 (WP_227303119.1, 720 aa), LCH97_RS08885 (WP_227301421.1, 531 aa)

Pathway or system: TCA cycle, glyoxylate bypass.
